Cell cycle organisation > cytokinesis > preprophase microtubule organization > microtubule-associated protein (MOR1)
Glycine max, MapMan bin assignment (PLAZA 5.0)

Identifier: 13.4.1.1
Parent bin: Cell cycle organisation > cytokinesis > preprophase microtubule organization

Genes assigned to this bin (2):
- LOC100778670 (protein MOR1)
- LOC100795622 (protein MOR1)
